Selenocysteinyl-tRNA(Sec) biosynthesis in Lomentospora prolificans

Class: Aminoacyl-tRNA biosynthesis. Proteins placed by automatic annotation (unreviewed entries).

Other members. Genes: jhhlp_008586 (A0A2N3MYG5), jhhlp_001261 (A0A2N3NHQ2)
